EMBL GEMs Ammonifex degensii KC4: Glycerophospholipid metabolism
Organism: Ammonifex degensii KC4
53 reactions and 7 genes.
The model file names no subsystems; reactions are grouped by the subsystem or pathway that their identifiers have in BiGG, VMH, KEGG or MetaCyc, so a group may be only a fragment of its pathway.

1. Acyl-(acyl carrier protein):phosphate acyltransferase (C12:0)
   Dodecanoyl-ACP (n-C12:0ACP) + H+ + Phosphate → Acyl carrier protein + Dodecanoly-phosphate (n-C12:0)  (cytosol)
   Genes: WP_015738967.1

2. Acyl-phosphate:glycerol-3-phosphate acyltransferase (C12:0)
   Dodecanoly-phosphate (n-C12:0) + Glycerol 3-phosphate → 1-dodecanoyl-sn-glycerol 3-phosphate + H+ + Phosphate  (cytosol)
   Genes: WP_015739211.1

3. 1-tetradecanoyl-sn-glycerol 3-phosphate O-acyltransferase (n-C12:0), EC 2.3.1.51
   1-dodecanoyl-sn-glycerol 3-phosphate + Dodecanoyl-ACP (n-C12:0ACP) → Acyl carrier protein + 1,2-didodecanoyl-sn-glycerol 3-phosphate  (cytosol)

4. CDP-diacylglycerol synthetase (n-C12:0), EC 2.7.7.41
   CTP + H+ + 1,2-didodecanoyl-sn-glycerol 3-phosphate → CDP-1,2-didodecanoylglycerol + Diphosphate  (cytosol)
   Genes: WP_015738610.1 or WP_015739630.1

5. CDP-Diacylglycerol pyrophostatase (n-C12:0), EC 3.6.1.26
   CDP-1,2-didodecanoylglycerol + H2O → CMP + 2 H+ + 1,2-didodecanoyl-sn-glycerol 3-phosphate  (cytosol)

6. Acyl-(acyl carrier protein):phosphate acyltransferase (C14:0)
   H+ + Myristoyl-ACP (n-C14:0ACP) + Phosphate → Acyl carrier protein + Tetradecanoyl-phosphate (n-C14:0)  (cytosol)
   Genes: WP_015738967.1

7. Acylphosphatase (C14:0)
   H2O + Tetradecanoyl-phosphate (n-C14:0) → 2 H+ + Phosphate + Tetradecanoate (n-C14:0)  (cytosol)
   Genes: WP_015739761.1

8. Acyl-(acyl carrier protein):phosphate acyltransferase (C14:1)
   H+ + Phosphate + Cis-tetradec-7-enoyl-[acyl-carrier protein] (n-C14:1) → Acyl carrier protein + Tetradecanoyl-phosphate (n-C14:1)  (cytosol)
   Genes: WP_015738967.1

9. Acylphosphatase (C14:1)
   H2O + Tetradecanoyl-phosphate (n-C14:1) → 2 H+ + Phosphate + Tetradecenoate (n-C14:1)  (cytosol)
   Genes: WP_015739761.1

10. Acyl-(acyl carrier protein):phosphate acyltransferase (C16:0)
   H+ + Palmitoyl-ACP (n-C16:0ACP) + Phosphate → Acyl carrier protein + Hexadecanoyl-phosphate (n-C16:0)  (cytosol)
   Genes: WP_015738967.1

11. Acyl-phosphate:glycerol-3-phosphate acyltransferase (C16:0)
   Glycerol 3-phosphate + Hexadecanoyl-phosphate (n-C16:0) → 1-hexadecanoyl-sn-glycerol 3-phosphate + H+ + Phosphate  (cytosol)
   Genes: WP_015739211.1

12. 1-hexadecanoyl-sn-glycerol 3-phosphate O-acyltransferase (n-C16:0), EC 2.3.1.51
   1-hexadecanoyl-sn-glycerol 3-phosphate + Palmitoyl-ACP (n-C16:0ACP) → Acyl carrier protein + 1,2-dihexadecanoyl-sn-glycerol 3-phosphate  (cytosol)
   Genes: WP_015739142.1

13. CDP-diacylglycerol synthetase (n-C16:0), EC 2.7.7.41
   CTP + H+ + 1,2-dihexadecanoyl-sn-glycerol 3-phosphate → CDP-1,2-dihexadecanoylglycerol + Diphosphate  (cytosol)
   Genes: WP_015738610.1 or WP_015739630.1

14. CDP-Diacylglycerol pyrophostatase (n-C16:0), EC 3.6.1.26
   CDP-1,2-dihexadecanoylglycerol + H2O → CMP + 2 H+ + 1,2-dihexadecanoyl-sn-glycerol 3-phosphate  (cytosol)

15. Acyl-(acyl carrier protein):phosphate acyltransferase (C16:1)
   H+ + Cis-hexadec-9-enoyl-[acyl-carrier protein] (n-C16:1) + Phosphate → Acyl carrier protein + Hexadecanoyl-phosphate (n-C16:1)  (cytosol)
   Genes: WP_015738967.1

16. Acyl-phosphate:glycerol-3-phosphate acyltransferase (C16:1)
   Glycerol 3-phosphate + Hexadecanoyl-phosphate (n-C16:1) → 1-hexadec-9-enoyl-sn-glycerol 3-phosphate + H+ + Phosphate  (cytosol)
   Genes: WP_015739211.1

17. 1-hexadec-7-enoyl-sn-glycerol 3-phosphate O-acyltransferase (n-C16:1), EC 2.3.1.51
   1-hexadec-9-enoyl-sn-glycerol 3-phosphate + Cis-hexadec-9-enoyl-[acyl-carrier protein] (n-C16:1) → Acyl carrier protein + 1,2-dihexadec-9-enoyl-sn-glycerol 3-phosphate  (cytosol)
   Genes: WP_015739142.1

18. CDP-diacylglycerol synthetase (n-C16:1), EC 2.7.7.41
   CTP + H+ + 1,2-dihexadec-9-enoyl-sn-glycerol 3-phosphate → CDP-1,2-dihexadec-9-enoylglycerol + Diphosphate  (cytosol)
   Genes: WP_015738610.1 or WP_015739630.1

19. CDP-Diacylglycerol pyrophostatase (n-C16:1), EC 3.6.1.26
   CDP-1,2-dihexadec-9-enoylglycerol + H2O → CMP + 2 H+ + 1,2-dihexadec-9-enoyl-sn-glycerol 3-phosphate  (cytosol)

20. Acyl-(acyl carrier protein):phosphate acyltransferase (C18:0)
   H+ + Octadecanoyl-ACP (n-C18:0ACP) + Phosphate → Acyl carrier protein + Octadecanoyl-phosphate (n-C18:0)  (cytosol)
   Genes: WP_015738967.1

21. Acyl-phosphate:glycerol-3-phosphate acyltransferase (C18:0)
   Glycerol 3-phosphate + Octadecanoyl-phosphate (n-C18:0) → 1-octadecanoyl-sn-glycerol 3-phosphate + H+ + Phosphate  (cytosol)
   Genes: WP_015739211.1

22. 1-octadecanoyl-sn-glycerol 3-phosphate O-acyltransferase (n-C18:0), EC 2.3.1.51
   1-octadecanoyl-sn-glycerol 3-phosphate + Octadecanoyl-ACP (n-C18:0ACP) → Acyl carrier protein + 1,2-dioctadecanoyl-sn-glycerol 3-phosphate  (cytosol)
   Genes: WP_015739142.1

23. CDP-diacylglycerol synthetase (n-C18:0), EC 2.7.7.41
   CTP + H+ + 1,2-dioctadecanoyl-sn-glycerol 3-phosphate → CDP-1,2-dioctadecanoylglycerol + Diphosphate  (cytosol)
   Genes: WP_015738610.1 or WP_015739630.1

24. CDP-Diacylglycerol pyrophostatase (n-C18:0), EC 3.6.1.26
   CDP-1,2-dioctadecanoylglycerol + H2O → CMP + 2 H+ + 1,2-dioctadecanoyl-sn-glycerol 3-phosphate  (cytosol)

25. Acyl-(acyl carrier protein):phosphate acyltransferase (C18:1)
   H+ + Cis-octadec-11-enoyl-[acyl-carrier protein] (n-C18:1) + Phosphate → Acyl carrier protein + Octadecanoyl-phosphate (n-C18:1)  (cytosol)
   Genes: WP_015738967.1

26. Acyl-phosphate:glycerol-3-phosphate acyltransferase (C18:1)
   Glycerol 3-phosphate + Octadecanoyl-phosphate (n-C18:1) → 1-octadec-11-enoyl-sn-glycerol 3-phosphate + H+ + Phosphate  (cytosol)
   Genes: WP_015739211.1

27. 1-octadec-7-enoyl-sn-glycerol 3-phosphate O-acyltransferase (n-C18:1), EC 2.3.1.51
   1-octadec-11-enoyl-sn-glycerol 3-phosphate + Cis-octadec-11-enoyl-[acyl-carrier protein] (n-C18:1) → Acyl carrier protein + 1,2-dioctadec-11-enoyl-sn-glycerol 3-phosphate  (cytosol)
   Genes: WP_015739142.1

28. CDP-diacylglycerol synthetase (n-C18:1), EC 2.7.7.41
   CTP + H+ + 1,2-dioctadec-11-enoyl-sn-glycerol 3-phosphate → CDP-1,2-dioctadec-11-enoylglycerol + Diphosphate  (cytosol)
   Genes: WP_015738610.1 or WP_015739630.1

29. CDP-Diacylglycerol pyrophostatase (n-C18:1), EC 3.6.1.26
   CDP-1,2-dioctadec-11-enoylglycerol + H2O → CMP + 2 H+ + 1,2-dioctadec-11-enoyl-sn-glycerol 3-phosphate  (cytosol)

30. Lysophospholipase L2 (2-acylglycerophosphotidate, n-C12:0), EC 3.1.1.5
   2-dodecanoyl-sn-glycerol 3-phosphate + H2O → Dodecanoate (n-C12:0) + Glycerol 3-phosphate + 2 H+  (cytosol)

31. Glycerol-3-phosphate acyltransferase (C12:0), EC 2.3.1.15
   Dodecanoyl-ACP (n-C12:0ACP) + Glycerol 3-phosphate → 1-dodecanoyl-sn-glycerol 3-phosphate + Acyl carrier protein  (cytosol)
   Genes: WP_015738967.1

32. Glycerol-3-phosphate acyltransferase (C14:0), EC 2.3.1.15
   Glycerol 3-phosphate + Myristoyl-ACP (n-C14:0ACP) → 1-tetradecanoyl-sn-glycerol 3-phosphate + Acyl carrier protein  (cytosol)
   Genes: WP_015738967.1

33. 1-tetradecanoyl-sn-glycerol 3-phosphate O-acyltransferase (n-C14:0), EC 2.3.1.51
   1-tetradecanoyl-sn-glycerol 3-phosphate + Myristoyl-ACP (n-C14:0ACP) → Acyl carrier protein + 1,2-ditetradecanoyl-sn-glycerol 3-phosphate  (cytosol)

34. CDP-diacylglycerol synthetase (n-C14:0), EC 2.7.7.41
   CTP + H+ + 1,2-ditetradecanoyl-sn-glycerol 3-phosphate → CDP-1,2-ditetradecanoylglycerol + Diphosphate  (cytosol)
   Genes: WP_015738610.1 or WP_015739630.1

35. CDP-Diacylglycerol pyrophostatase (n-C14:0), EC 3.6.1.26
   CDP-1,2-ditetradecanoylglycerol + H2O → CMP + 2 H+ + 1,2-ditetradecanoyl-sn-glycerol 3-phosphate  (cytosol)

36. Glycerol-3-phosphate acyltransferase (C16:0), EC 2.3.1.15
   Glycerol 3-phosphate + Palmitoyl-ACP (n-C16:0ACP) → 1-hexadecanoyl-sn-glycerol 3-phosphate + Acyl carrier protein  (cytosol)
   Genes: WP_015738967.1

37. Glycerol-3-phosphate acyltransferase (C16:1), EC 2.3.1.15
   Glycerol 3-phosphate + Cis-hexadec-9-enoyl-[acyl-carrier protein] (n-C16:1) → 1-hexadec-9-enoyl-sn-glycerol 3-phosphate + Acyl carrier protein  (cytosol)
   Genes: WP_015738967.1

38. Glycerol-3-phosphate acyltransferase (C18:0), EC 2.3.1.15
   Glycerol 3-phosphate + Octadecanoyl-ACP (n-C18:0ACP) → 1-octadecanoyl-sn-glycerol 3-phosphate + Acyl carrier protein  (cytosol)
   Genes: WP_015738967.1

39. Glycerol-3-phosphate acyltransferase (C18:1), EC 2.3.1.15
   Glycerol 3-phosphate + Cis-octadec-11-enoyl-[acyl-carrier protein] (n-C18:1) → 1-octadec-11-enoyl-sn-glycerol 3-phosphate + Acyl carrier protein  (cytosol)
   Genes: WP_015738967.1

40. Glycerol-3-phosphate dehydrogenase (NAD), EC 1.1.1.94
   Glycerol 3-phosphate + NAD+ ⇌ Dihydroxyacetone phosphate + H+ + NADH  (cytosol)
   Genes: WP_015738648.1

41. Lysophospholipase L2 (2-acylglycerophosphotidate, n-C14:0), EC 3.1.1.5
   2-tetradecanoyl-sn-glycerol 3-phosphate + H2O → Glycerol 3-phosphate + 2 H+ + Tetradecanoate (n-C14:0)  (cytosol)

42. Lysophospholipase L2 (2-acylglycerophosphotidate, n-C16:0), EC 3.1.1.5
   2-hexadecanoyl-sn-glycerol 3-phosphate + H2O → Glycerol 3-phosphate + 2 H+ + Hexadecanoate (n-C16:0)  (cytosol)

43. Lysophospholipase L2 (2-acylglycerophosphotidate, n-C16:1)
   2-hexadec-9-enoyl-sn-glycerol 3-phosphate + H2O → Glycerol 3-phosphate + 2 H+ + Hexadecenoate (n-C16:1)  (cytosol)

44. Lysophospholipase L2 (2-acylglycerophosphotidate, n-C18:0), EC 3.1.1.5
   2-octadecanoyl-sn-glycerol 3-phosphate + H2O → Glycerol 3-phosphate + 2 H+ + Octadecanoate (n-C18:0)  (cytosol)

45. Lysophospholipase L2 (2-acylglycerophosphotidate, n-C18:1)
   2-octadec-11-enoyl-sn-glycerol 3-phosphate + H2O → Glycerol 3-phosphate + 2 H+ + Octadecenoate (n-C18:1)  (cytosol)

46. Phospholipase A1 (phosphatidate, n-C12:0) (periplasm), EC 3.1.1.32
   H2O + 1,2-didodecanoyl-sn-glycerol 3-phosphate → 2-dodecanoyl-sn-glycerol 3-phosphate + Dodecanoate (n-C12:0)  (periplasm)

47. Phospholipase A1 (phosphatidate, n-C14:0) (periplasm), EC 3.1.1.32
   H2O + 1,2-ditetradecanoyl-sn-glycerol 3-phosphate → 2-tetradecanoyl-sn-glycerol 3-phosphate + Tetradecanoate (n-C14:0)  (periplasm)

48. Phospholipase A1 (phosphatidate, n-C16:0) (periplasm), EC 3.1.1.32
   H2O + 1,2-dihexadecanoyl-sn-glycerol 3-phosphate → 2-hexadecanoyl-sn-glycerol 3-phosphate + Hexadecanoate (n-C16:0)  (periplasm)

49. Phospholipase A1 (phosphatidate, n-C16:1) (periplasm)
   H2O + 1,2-dihexadec-9-enoyl-sn-glycerol 3-phosphate → 2-hexadec-9-enoyl-sn-glycerol 3-phosphate + Hexadecenoate (n-C16:1)  (periplasm)

50. Phospholipase A1 (phosphatidate, n-C18:0) (periplasm), EC 3.1.1.32
   H2O + 1,2-dioctadecanoyl-sn-glycerol 3-phosphate → 2-octadecanoyl-sn-glycerol 3-phosphate + Octadecanoate (n-C18:0)  (periplasm)

51. Phospholipase A1 (phosphatidate, n-C18:1) (periplasm)
   H2O + 1,2-dioctadec-11-enoyl-sn-glycerol 3-phosphate → 2-octadec-11-enoyl-sn-glycerol 3-phosphate + Octadecenoate (n-C18:1)  (periplasm)

52. CDP-Diacylglycerol pyrophostatase (n-C14:1), EC 3.6.1.26
   CDP-1,2-ditetradec-7-enoylglycerol + H2O → CMP + 2 H+ + 1,2-ditetradec-7-enoyl-sn-glycerol 3-phosphate  (cytosol)

53. CDP-diacylglycerol synthetase (n-C14:1), EC 2.7.7.41
   CTP + H+ + 1,2-ditetradec-7-enoyl-sn-glycerol 3-phosphate → CDP-1,2-ditetradec-7-enoylglycerol + Diphosphate  (cytosol)
   Genes: WP_015738610.1

Genes: WP_015738967.1, WP_015739142.1, WP_015739211.1, WP_015739761.1, WP_015738610.1, WP_015739630.1, WP_015738648.1